5-methoxycarbonylmethyl-2-thiouridine-tRNA biosynthesis in Helicoverpa armigera

Class: tRNA modification. Proteins placed by automatic annotation (unreviewed entries).

Other members. Genes: HaOG210774 (B5X24_HaOG210774, A0A2W1BG39)
